ROS detoxification in Bacteroides oleiciplenus YIT 12058
Subsystem of AGORA2 Bacteroides oleiciplenus YIT 12058, a genome-scale metabolic model of Bacteroides oleiciplenus YIT 12058, version 2.01. It holds 3 reactions and 6 genes.

1. Superoxide Dismutase (SPODM), EC 1.15.1.1
   2 H+ + 2 superoxide → Hydrogen peroxide + O2  (cytosol)
   Genes: g.27474.CDS.745
   KEGG R00275; MetaNetX MNXR104498

2. hydrogen peroxide reductase (thioredoxin) (THIORDXi), EC 1.11.1.7
   Hydrogen peroxide + Reduced thioredoxin → 2 H2O + Oxidized thioredoxin  (cytosol)
   Genes: g.27474.CDS.1238 or g.27474.CDS.3528 or g.27474.CDS.4349
   MetaNetX MNXR84323

3. Hydrogen-Peroxide:Hydrogen-Peroxide Oxidoreductase Ec:1.11.1.6 (r0010)
   2 Hydrogen peroxide → 2 H2O + O2  (cytosol)
   Genes: (g.27474.CDS.2049 or g.27474.CDS.884) or (g.27474.CDS.884 or g.27474.CDS.2049)
   MetaNetX MNXR1045

Genes: g.27474.CDS.745, g.27474.CDS.1238, g.27474.CDS.3528, g.27474.CDS.4349, g.27474.CDS.2049, g.27474.CDS.884